Protein biosynthesis > ribosome biogenesis > large ribosomal subunit (LSU) > LSU proteome > component RPL8
Brassica napus, MapMan bin assignment (PLAZA 5.0)

Identifier: 17.1.2.1.7
Parent bin: Protein biosynthesis > ribosome biogenesis > large ribosomal subunit (LSU) > LSU proteome

Genes assigned to this bin (14):
- A01p02610
- A03p48190
- A03p64080
- A06p33390
- A07p02640
- A08p22070
- A09p11670
- C01p02900
- C03p58920
- C03p80330
- C07p04950
- C07p46220
- C07p61540
- C09p13710
